Pathway: Fatty acid degradation - Candidatus Arthromitus sp. SFB-rat-Yit
KEGG pathway asb00071
Organism: Candidatus Arthromitus sp. SFB-rat-Yit (Prokaryotes > Bacteria > Clostridia > Neoarthromitus)
Genes are placed on KEGG's reference pathway by orthology. The organism may not use every step.
Class: Metabolism > Lipid metabolism

Reactions:
  Primary alcohol <=> Aldehyde. Primary alcohol + NAD+ <=> Aldehyde + NADH + H+ (R00623, EC 1.1.1.1). Catalysed by acetaldehyde dehydrogenase / alcohol dehydrogenase: RATSFB_1172.
  Aldehyde <=> Fatty acid. Aldehyde + NAD+ + H2O <=> Fatty acid + NADH + H+ (R00631, EC 1.2.1.3). Catalysed by aldehyde dehydrogenase (NAD+): ywdH (RATSFB_0165).
